Organism: Macaca mulatta

Ligands in cell-cell communication lists:
- [this receptor]: listed by ConnectomeDB2025; inferred from the human pair; PMID 16440004
- FN1: listed by ConnectomeDB2025; inferred from the human pair; PMID 24585683
- UNC5A: listed by ConnectomeDB2025; inferred from the human pair; PMID 26633812
- UNC5B: listed by ConnectomeDB2025; inferred from the human pair; PMID 21673655, 26633812
- UNC5C: listed by ConnectomeDB2025; inferred from the human pair; PMID 26633812
- UNC5D: listed by ConnectomeDB2025; inferred from the human pair; PMID 21673655, 26633812

Receptor: FLRT2